# Protein processing in endoplasmic reticulum - Sellimonas intestinalis
KEGG pathway sint04141
Organism: Sellimonas intestinalis (Prokaryotes > Bacteria > Clostridia > Sellimonas)
The steps and any description are KEGG's general ones. This genome's genes are matched to them by orthology.
Class: Genetic Information Processing > Folding, sorting and degradation

The endoplasmic reticulum (ER) is a subcellular organelle where proteins are folded with the help of lumenal chaperones. Newly synthesized peptides enter the ER via the sec61 pore and are glycosylated. Correctly folded proteins are packaged into transport vesicles that shuttle them to the Golgi complex. Misfolded proteins are retained within the ER lumen in complex with molecular chaperones. Proteins that are terminally misfolded bind to BiP and are directed toward degradation through the proteasome in a process called ER-associated degradation (ERAD). Accumulation of misfolded proteins in the ER causes ER stress and activates a signaling pathway called the unfolded protein response (UPR). In certain severe situations, however, the protective mechanisms activated by the UPR are not sufficient to restore normal ER function and cells die by apoptosis.

## Genes
- htpG (K5I26_09035): molecular chaperone HtpG [K04079]
- K5I26_00570: Hsp20/alpha crystallin family protein [K13993]
